Pathway: DNA replication - Enterococcus raffinosus
KEGG pathway eraf03030
Organism: Enterococcus raffinosus (Prokaryotes > Bacteria > Bacilli > Enterococcus)
The steps and any description are KEGG's general ones. This genome's genes are matched to them by orthology.
Class: Genetic Information Processing > Replication and repair

## Genes
J9537_05530: 3'-5' exonuclease [K02342; EC 2.7.7.7]
J9537_08800: DNA polymerase III subunit alpha [K02337; EC 2.7.7.7]
J9537_09515: PolC-type DNA polymerase III [K03763; EC 2.7.7.7]
dnaX (J9537_11465): DNA polymerase III subunit gamma/tau [K02343; EC 2.7.7.7]
holB (J9537_11440): DNA polymerase III subunit delta' [K02341; EC 2.7.7.7]
holA (J9537_08020): DNA polymerase III subunit delta [K02340; EC 2.7.7.7]
dnaN (J9537_00010): DNA polymerase III subunit beta [K02338; EC 2.7.7.7]
dnaB (J9537_00060): replicative DNA helicase [K02314; EC 5.6.2.3]
J9537_06505: DNA primase [K02316; EC 2.7.7.101]
ssb (J9537_00040): single-stranded DNA-binding protein [K03111]
ssb (J9537_00885): single-stranded DNA-binding protein [K03111]
J9537_07560: ribonuclease HI family protein [K03469; EC 3.1.26.4]
J9537_06700: ribonuclease HII [K03470; EC 3.1.26.4]
J9537_05865: ribonuclease HIII [K03471; EC 3.1.26.4]
polA (J9537_08330): DNA polymerase I [K02335; EC 2.7.7.7]
ligA (J9537_08430): NAD-dependent DNA ligase LigA [K01972; EC 6.5.1.2]
